Pathway: Pentose phosphate pathway - Aeromonas sanarellii
KEGG pathway asaa00030
Organism: Aeromonas sanarellii (Prokaryotes > Bacteria > other Gammaproteobacteria > Aeromonas)
The steps and any description are KEGG's general ones. This genome's genes are matched to them by orthology.
Class: Metabolism > Carbohydrate metabolism

[Pentose phosphate pathway, non-oxidative phase, fructose-6P => ribose-5P (module M00007, complete in this genome)]
Step 1: D-Fructose 6-phosphate + D-Glyceraldehyde 3-phosphate <=> D-Erythrose 4-phosphate + D-Xylulose 5-phosphate (R01067, EC 2.2.1.1). Catalysed by transketolase: tkt (KXJ75_06615).
Step 2: D-Erythrose 4-phosphate + D-Fructose 6-phosphate <=> Sedoheptulose 7-phosphate + D-Glyceraldehyde 3-phosphate. Sedoheptulose 7-phosphate + D-Glyceraldehyde 3-phosphate <=> D-Erythrose 4-phosphate + D-Fructose 6-phosphate (R08575, EC 2.2.1.2). Catalysed by transaldolase: tal (KXJ75_06545).
Step 3: Sedoheptulose 7-phosphate + D-Glyceraldehyde 3-phosphate <=> D-Ribose 5-phosphate + D-Xylulose 5-phosphate (R01641, EC 2.2.1.1). Catalysed by transketolase: tkt.
Step 4: D-Xylulose 5-phosphate <=> D-Ribulose 5-phosphate. D-Ribulose 5-phosphate <=> D-Xylulose 5-phosphate (R01529, EC 5.1.3.1). Catalysed by ribulose-phosphate 3-epimerase: rpe (KXJ75_06075).
Step 5: D-Ribulose 5-phosphate <=> D-Ribose 5-phosphate. D-Ribose 5-phosphate <=> D-Ribulose 5-phosphate (R01056, EC 5.3.1.6). Catalysed by ribose 5-phosphate isomerase A: rpiA (KXJ75_14885).

[Pentose phosphate pathway (Pentose phosphate cycle) (module M00004, partly present)]
Step 1: beta-D-Glucose 6-phosphate => D-Glucono-1,5-lactone 6-phosphate. Reaction R02736 or R10907. No gene is listed for this step.
Step 2: D-Glucono-1,5-lactone 6-phosphate => 6-Phospho-D-gluconate. Reaction R02035. No gene is listed for this step.
Step 3: 6-Phospho-D-gluconate => D-Ribulose 5-phosphate. Reaction R01528 or R10221. No gene is listed for this step.
Step 4: D-Ribulose 5-phosphate <=> D-Xylulose 5-phosphate. Reaction R01529 (rpe), as in step 4 of module M00007.
Step 5: From the product of step 3: D-Ribulose 5-phosphate <=> D-Ribose 5-phosphate. Reaction R01056 (rpiA), as in step 5 of module M00007.
Step 6: D-Ribose 5-phosphate + D-Xylulose 5-phosphate <=> Sedoheptulose 7-phosphate + D-Glyceraldehyde 3-phosphate. Reaction R01641 (tkt), as in step 3 of module M00007.
Step 7: Sedoheptulose 7-phosphate + D-Glyceraldehyde 3-phosphate <=> D-Erythrose 4-phosphate + D-Fructose 6-phosphate. Reaction R08575 (tal), as in step 2 of module M00007.
Step 8: D-Erythrose 4-phosphate + D-Xylulose 5-phosphate <=> D-Fructose 6-phosphate + D-Glyceraldehyde 3-phosphate. Reaction R01067 (tkt), as in step 1 of module M00007.
Step 9: D-Fructose 6-phosphate <=> alpha-D-Glucose 6-phosphate. alpha-D-Glucose 6-phosphate <=> D-Fructose 6-phosphate (R13199, EC 5.3.1.9). Catalysed by glucose-6-phosphate isomerase: pgi (KXJ75_23840).
Step 10: alpha-D-Glucose 6-phosphate <=> beta-D-Glucose 6-phosphate (R02739, EC 5.3.1.9). Catalysed by glucose-6-phosphate isomerase: pgi.

[Formaldehyde assimilation, ribulose monophosphate pathway (module M00345, partly present)]
Step 1: D-Ribulose 5-phosphate + Formaldehyde <=> D-arabino-Hex-3-ulose 6-phosphate. Reaction R05338. No gene is listed for this step.
Step 2: D-arabino-Hex-3-ulose 6-phosphate <=> D-Fructose 6-phosphate. Reaction R05339. No gene is listed for this step.
Step 3: D-Fructose 6-phosphate => D-Fructose 1,6-bisphosphate. ATP + D-Fructose 6-phosphate <=> ADP + D-Fructose 1,6-bisphosphate (R00756, EC 2.7.1.11). Catalysed by 6-phosphofructokinase 1: pfkA (KXJ75_12730).
Step 4: D-Fructose 1,6-bisphosphate <=> D-Glyceraldehyde 3-phosphate. D-Fructose 1,6-bisphosphate <=> Glycerone phosphate + D-Glyceraldehyde 3-phosphate (R01068, EC 4.1.2.13). Catalysed by fructose-bisphosphate aldolase, class II: fbaA (KXJ75_03480).

[Entner-Doudoroff pathway, glucose-6P => glyceraldehyde-3P + pyruvate (module M00008, partly present)]
Step 1: beta-D-Glucose 6-phosphate => D-Glucono-1,5-lactone 6-phosphate. Reaction R02736. No gene is listed for this step.
Step 2: D-Glucono-1,5-lactone 6-phosphate => 6-Phospho-D-gluconate. Reaction R02035. No gene is listed for this step.
Step 3: 6-Phospho-D-gluconate => 2-Dehydro-3-deoxy-6-phospho-D-gluconate. 6-Phospho-D-gluconate <=> 2-Dehydro-3-deoxy-6-phospho-D-gluconate + H2O (R02036, EC 4.2.1.12). Catalysed by phosphogluconate dehydratase: edd (KXJ75_01225).
Step 4: 2-Dehydro-3-deoxy-6-phospho-D-gluconate <=> D-Glyceraldehyde 3-phosphate + Pyruvate (R05605, EC 4.1.2.14). Catalysed by 2-dehydro-3-deoxyphosphogluconate aldolase / (4S)-4-hydroxy-2-oxoglutarate aldolase: KXJ75_01230.

[Further reactions]
- D-Ribose 5-phosphate <=> 5-Phospho-alpha-D-ribose 1-diphosphate. ATP + D-Ribose 5-phosphate <=> AMP + 5-Phospho-alpha-D-ribose 1-diphosphate (R01049, EC 2.7.6.1). Catalysed by ribose-phosphate pyrophosphokinase: KXJ75_06445.
- D-Fructose 1,6-bisphosphate => D-Fructose 6-phosphate. D-Fructose 1,6-bisphosphate + H2O <=> D-Fructose 6-phosphate + Orthophosphate (R00762, EC 3.1.3.11). Catalysed by fructose-1,6-bisphosphatase II: glpX (KXJ75_02075); fructose-1,6-bisphosphatase I: fbp (KXJ75_10740).
- alpha-D-Glucose 6-phosphate <=> beta-D-Fructose 6-phosphate (R02740, EC 5.3.1.9). Catalysed by glucose-6-phosphate isomerase: pgi.
- D-Gluconic acid => 6-Phospho-D-gluconate. ATP + D-Gluconic acid <=> ADP + 6-Phospho-D-gluconate (R01737, EC 2.7.1.12). Catalysed by gluconokinase: KXJ75_01220.
- D-Ribose <=> D-Ribose 5-phosphate. ATP + D-Ribose <=> ADP + D-Ribose 5-phosphate (R01051, EC 2.7.1.15). Catalysed by ribokinase: rbsK (KXJ75_12400).
- alpha-D-Ribose 1-phosphate <=> D-Ribose 5-phosphate (R01057, EC 5.4.2.2, 5.4.2.7). Catalysed by phosphoglucomutase: pgm (KXJ75_08150); phosphopentomutase: KXJ75_21200.
- 2-Deoxy-D-ribose 1-phosphate <=> 2-Deoxy-D-ribose 5-phosphate (R02749, EC 5.4.2.7). Catalysed by phosphopentomutase: KXJ75_21200.
- 2-Deoxy-D-ribose 5-phosphate <=> D-Glyceraldehyde 3-phosphate. 2-Deoxy-D-ribose 5-phosphate <=> D-Glyceraldehyde 3-phosphate + Acetaldehyde (R01066, EC 4.1.2.4). Catalysed by deoxyribose-phosphate aldolase: deoC (KXJ75_21210).
- Deoxyribose <=> 2-Deoxy-D-ribose 5-phosphate. 2-Deoxy-D-ribose 5-phosphate + ADP <=> Deoxyribose + ATP (R02750, EC 2.7.1.15). Catalysed by ribokinase: rbsK.

[Modules complete in this genome]
- PRPP biosynthesis, ribose-5P => PRPP (M00005)
- Pentose phosphate pathway, non-oxidative phase, fructose-6P => ribose-5P (M00007)
